Entner-Doudoroff pathway in Ketogulonicigenium robustum

Class: Carbohydrate metabolism. Proteins placed by automatic annotation (unreviewed entries).

Member: phosphogluconate dehydratase (EC 4.2.1.12). Genes: edd (BVG79_p1000074, A0A1W6P322)
  6-phospho-D-gluconate = 2-dehydro-3-deoxy-6-phospho-D-gluconate + H2O [RHEA:17277]
